A KEGG organism pathway
Organism: Thermodesulfovibrio autotrophicus (Prokaryotes > Bacteria > Nitrospirota > Thermodesulfovibrio)
Projected from a reference pathway through KEGG orthologs, so not all of it need apply to this organism.

## Genes
* V4D30_04340: TolC family protein [K12340]
* V4D30_08280: TolC family protein [K12340]
* V4D30_08290: TolC family protein [K12340]
* secD (V4D30_07870): (GenBank) protein translocase subunit SecD [K03072]
* secF (V4D30_07875): (GenBank) protein translocase subunit SecF [K03074]
* secE (V4D30_00020): (GenBank) preprotein translocase subunit SecE [K03073]
* secG (V4D30_02745): (GenBank) preprotein translocase subunit SecG [K03075]
* secY (V4D30_09070): (GenBank) preprotein translocase subunit SecY [K03076]
* yajC (V4D30_07865): (GenBank) preprotein translocase subunit YajC [K03210]
* yidC (V4D30_04370): (GenBank) membrane protein insertase YidC [K03217]
* secA (V4D30_03230): (GenBank) preprotein translocase subunit SecA [K03070; EC 7.4.2.8]
* ftsY (V4D30_05930): (GenBank) signal recognition particle-docking protein FtsY [K03110]
* ffh (V4D30_08480): (GenBank) signal recognition particle protein [K03106; EC 3.6.5.4]
* tatB (V4D30_04250): (GenBank) Sec-independent protein translocase protein TatB [K03116]
* tatA (V4D30_07640): (GenBank) twin-arginine translocase TatA/TatE family subunit [K03116]
* V4D30_08865: twin-arginine translocase TatA/TatE family subunit [K03116]
* tatC (V4D30_04245): (GenBank) twin-arginine translocase subunit TatC [K03118]
* V4D30_06705

Name of this pathway: Bacterial secretion system - Thermodesulfovibrio autotrophicus
KEGG pathway taut03070
Class: Environmental Information Processing > Membrane transport
